# Galactose metabolism - Corynebacterium macginleyi
KEGG pathway cmf00052
Organism: Corynebacterium macginleyi (Prokaryotes > Bacteria > Actinomycetota > Corynebacterium)
Genes are placed on KEGG's reference pathway by orthology. The organism may not use every step.
Class: Metabolism > Carbohydrate metabolism

Galactose degradation, Leloir pathway, galactose => alpha-D-glucose-1P (module M00632, complete in this genome)
Step 1: D-Galactose <=> alpha-D-Galactose (R10619, EC 5.1.3.3). Catalysed by aldose 1-epimerase: GWO64_009620.
Step 2: alpha-D-Galactose => alpha-D-Galactose 1-phosphate. ATP + alpha-D-Galactose <=> ADP + alpha-D-Galactose 1-phosphate (R01092, EC 2.7.1.6). Catalysed by galactokinase: GWO64_003930, galK (GWO64_009600).
Step 3: alpha-D-Galactose 1-phosphate + UDP-glucose <=> UDP-alpha-D-galactose + D-Glucose 1-phosphate. UDP-glucose + alpha-D-Galactose 1-phosphate <=> D-Glucose 1-phosphate + UDP-alpha-D-galactose (R00955, EC 2.7.7.12). Catalysed by UDPglucose--hexose-1-phosphate uridylyltransferase: galT (GWO64_009605).
Step 4: UDP-alpha-D-galactose <=> UDP-glucose. UDP-glucose <=> UDP-alpha-D-galactose (R00291, EC 5.1.3.2). Catalysed by UDP-glucose 4-epimerase: galE (GWO64_005205).

Further reactions
  UDP-alpha-D-galactose <=> UDP-alpha-D-galactofuranose (R00505, EC 5.4.99.9). Catalysed by UDP-galactopyranose mutase: glf (GWO64_011350).
  D-Tagatose 6-phosphate <=> D-Tagatose 1,6-bisphosphate. D-Tagatose 6-phosphate + ATP <=> D-Tagatose 1,6-bisphosphate + ADP (R03236, EC 2.7.1.11). Catalysed by ATP-dependent phosphofructokinase / diphosphate-dependent phosphofructokinase: GWO64_007040.
  alpha-D-Glucose <=> alpha-D-Glucose 6-phosphate. ATP + alpha-D-Glucose <=> ADP + alpha-D-Glucose 6-phosphate (R01786, EC 2.7.1.2). Catalysed by glucokinase: GWO64_004165, GWO64_011100.
  Sucrose => D-Glucose + D-Fructose. Sucrose + H2O <=> D-Fructose + D-Glucose (R00801, EC 3.2.1.26). Catalysed by beta-fructofuranosidase: GWO64_002200, GWO64_007590.
  Raffinose => Melibiose. Raffinose + H2O <=> Melibiose + D-Fructose (R02410, EC 3.2.1.26). Catalysed by beta-fructofuranosidase: GWO64_002200, GWO64_007590.
  Stachyose => D-Gal alpha 1->6D-Gal alpha 1->6D-Glucose. Stachyose + H2O <=> D-Gal alpha 1->6D-Gal alpha 1->6D-Glucose + D-Fructose (R03635, EC 3.2.1.26). Catalysed by beta-fructofuranosidase: GWO64_002200, GWO64_007590.
  D-Glucose 1-phosphate <=> UDP-glucose. UTP + D-Glucose 1-phosphate <=> Diphosphate + UDP-glucose (R00289, EC 2.7.7.9). Catalysed by UTP--glucose-1-phosphate uridylyltransferase: GWO64_008340.

Modules complete in this genome
  Galactose degradation, Leloir pathway, galactose => alpha-D-glucose-1P (M00632)
  UDP-Gal biosynthesis, Gal => UDP-Gal (M00554)
  UDP-Galf biosynthesis, UDP-Glc => UDP-Galf (M01004)
